(R)-pantothenate biosynthesis in Mesorhizobium waimense

Class: Cofactor biosynthesis. Proteins placed by automatic annotation (unreviewed entries).

Sub-pathway: (R)-pantoate from 3-methyl-2-oxobutanoate
Step 1 of 2: 3-methyl-2-oxobutanoate hydroxymethyltransferase (EC 2.1.2.11). Genes: panB (D3227_16545, A0A3A5KQU4), panB (D3227_06555, A0A3A5LB53)
  (6R)-5,10-methylene-5,6,7,8-tetrahydrofolate + 3-methyl-2-oxobutanoate + H2O = 2-dehydropantoate + (6S)-5,6,7,8-tetrahydrofolate [RHEA:11824]
Step 2 of 2: 2-dehydropantoate 2-reductase (EC 1.1.1.169). Genes: D3227_28785 (A0A3A5K9D1), D3227_11310 (A0A3A5L145)
  (R)-pantoate + NADP(+) = 2-dehydropantoate + NADPH + H(+) [RHEA:16233]

Sub-pathway: beta-alanine from L-aspartate
Step 1 of 1: aspartate 1-decarboxylase (EC 4.1.1.11). Genes: panD (D3227_06495, A0A3A5LAW3)
  L-aspartate + H(+) = beta-alanine + CO2 [RHEA:19497]

Sub-pathway: (R)-pantothenate from (R)-pantoate and beta-alanine
Step 1 of 1: pantoate--beta-alanine ligase (AMP-forming) (EC 6.3.2.1). Genes: D3227_40425 (A0A3A5JM06), panC (D3227_38535, A0A3A5JTS3), D3227_38385 (A0A3A5JU37), panC (D3227_16540, A0A3A5L0D8), D3227_10520 (A0A3A5L3J2)
  (R)-pantoate + beta-alanine + ATP = (R)-pantothenate + AMP + diphosphate + H(+) [RHEA:10912]
